Glycerol degradation via glycerol kinase pathway in Mycolicibacterium smegmatis MC2 155

Class: Polyol metabolism. Proteins placed by automatic annotation (unreviewed entries).

Sub-pathway: sn-glycerol 3-phosphate from glycerol
Step 1 of 1: glycerol kinase (EC 2.7.1.30). Genes: glpK (MSMEG_6229, A0R5L0), glpK (MSMEG_6756, A0R726), glpK (MSMEG_6759, A0R729)
  glycerol + ATP = sn-glycerol 3-phosphate + ADP + H(+) [RHEA:21644]
